One subsystem of Path2Models BMID000000141901, a genome-scale metabolic model of Cupriavidus pinatubonensis (strain JMP134 / LMG 1197): 35 reactions and 111 genes.
The model assigns no subsystems; reactions are grouped by the KEGG pathway of their KEGG reaction, so a group may be only a fragment of its pathway. Arrows are two-way because the pipeline did not curate directions.

1. D-fructose-1,6-bisphosphate D-glyceraldehyde-3-phosphate-lyase (glycerone-phosphate-forming), EC 4.1.2.13
   D-fructofuranose 1,6-bisphosphate(4-) <=> D-glyceraldehyde 3-phosphate + glycerone phosphate  (intracellular)
   Genes: Reut_A0557 or Reut_B4512 or MetaCyc_GIW3_863_MONOMER or MetaCyc_GIW3_900_MONOMER or MetaCyc_GIW3_1442_MONOMER or MetaCyc_GIW3_4588_MONOMER or MetaCyc_GIW3_561_MONOMER

2. ATP:glycerone phosphotransferase, EC 2.7.1.29
   H(+) + ADP + glycerone phosphate <=> ATP + glycerone  (intracellular)

3. D-Fructose-1,6-bisphosphate 1-phosphohydrolase, EC 3.1.3.11
   H2O + D-fructofuranose 1,6-bisphosphate(4-) <=> beta-D-fructofuranose 6-phosphate(2-) + phosphate  (intracellular)
   Genes: Reut_A2444 or MetaCyc_GIW3_2484_MONOMER

4. ATP:D-fructose-6-phosphate 1-phosphotransferase, EC 2.7.1.11
   H(+) + D-fructofuranose 1,6-bisphosphate(4-) + ADP <=> ATP + beta-D-fructofuranose 6-phosphate(2-)  (intracellular)
   Genes: Reut_A2444

5. 3-Phosphoserine:2-oxoglutarate aminotransferase, EC 2.6.1.52
   2-oxoglutarate + O-phospho-L-serine <=> 3-phospho-hydroxypyruvate + L-glutamate  (intracellular)
   Genes: Reut_A2576 or MetaCyc_GIW3_2620_MONOMER

6. 3-Phospho-D-glycerate:NAD+ 2-oxidoreductase, EC 1.1.1.95
   H(+) + NADH(2-) + 3-phospho-hydroxypyruvate <=> 3-phospho-D-glycerate + NAD(+)  (intracellular)
   Genes: Reut_A3421 or Reut_B4615 or Reut_B4747 or Reut_C5898 or MetaCyc_GIW3_4823_MONOMER

7. 2-Phospho-D-glycerate 2,3-phosphomutase, EC 5.4.2.1, 5.4.2.4
   3-phospho-D-glycerate <=> 2-phospho-D-glycerate  (intracellular)
   Genes: Reut_A0304 or Reut_A0479 or Reut_A1008 or MetaCyc_GIW3_3681_MONOMER or MetaCyc_GIW3_664_MONOMER or MetaCyc_GIW3_1016_MONOMER or MetaCyc_GIW3_2189_MONOMER or MetaCyc_GIW3_305_MONOMER or MetaCyc_GIW3_482_MONOMER

8. 2-phospho-D-glycerate hydro-lyase (phosphoenolpyruvate-forming), EC 4.2.1.11
   H2O + phosphoenolpyruvate <=> 2-phospho-D-glycerate  (intracellular)
   Genes: Reut_A1091 or MetaCyc_GIW3_1099_MONOMER

9. ATP:(R)-glycerate 2-phosphotransferase, EC 2.7.1.165, 2.7.1.31
   H(+) + 2-phospho-D-glycerate + ADP <=> D-glycerate + ATP  (intracellular)
   Genes: MetaCyc_GIW3_3358_MONOMER

10. D-Glycerate:NAD+ 2-oxidoreductase, EC 1.1.1.26, 1.1.1.29, 1.1.1.79, 1.1.1.81
   H(+) + NADH(2-) + 3-hydroxypyruvate <=> D-glycerate + NAD(+)  (intracellular)
   Genes: Reut_A0152 or Reut_A0463 or Reut_A3294

11. (S)-malate:NAD+ oxidoreductase, EC 1.1.1.299, 1.1.1.37, 1.1.1.38
   H(+) + NADH(2-) + oxaloacetate <=> NAD(+) + (S)-malate  (intracellular)
   Genes: Reut_A2327 or MetaCyc_GIW3_2366_MONOMER

12. (S)-Malate:CoA ligase (ADP-forming), EC 6.2.1.9
   CoA + ATP + (S)-malate <=> (S)-malyl-CoA + ADP + phosphate  (intracellular)
   Genes: MetaCyc_GIW3_534_MONOMER

13. (3S)-3-carboxy-3-hydroxypropanoyl-CoA glyoxylate-lyase (acetyl-CoA-forming), EC 4.1.3.24
   acetyl-CoA(4-) + glyoxylate <=> (S)-malyl-CoA  (intracellular)

14. Formaldehyde:NAD+ oxidoreductase, EC 1.2.1.22, 1.2.1.24, 1.2.1.3, 1.2.1.32, 1.2.1.46, 1.5.1.12
   H2O + formaldehyde + NAD(+) <=> 2 H(+) + NADH(2-) + formate  (intracellular)
   Genes: Reut_B4824

15. Formate:NAD+ oxidoreductase, EC 1.2.1.2
   formate + NAD(+) <=> NADH(2-) + CO(2)  (intracellular)
   Genes: Reut_A0617 or Reut_A0619 or Reut_A0621 or Reut_A0682 or Reut_A0683 or Reut_A0685 or Reut_B4651 or MetaCyc_GIW3_4168_MONOMER or MetaCyc_GIW3_4727_MONOMER or MetaCyc_GIW3_623_MONOMER or MetaCyc_GIW3_691_MONOMER or MetaCyc_GIW3_4167_MONOMER or MetaCyc_GIW3_625_MONOMER or MetaCyc_GIW3_689_MONOMER

16. phosphate:oxaloacetate carboxy-lyase (adding phosphate;phosphoenolpyruvate-forming), EC 4.1.1.31
   H(+) + oxaloacetate + phosphate <=> CO(2) + H2O + phosphoenolpyruvate  (intracellular)
   Genes: Reut_A0699 or Reut_A3420

17. carbon-monoxide,water:ferredoxin oxidoreductase, EC 1.2.7.4
   CO(2) + reduced ferredoxin <=> oxidized ferredoxin + H2O + carbon monoxide(1+)  (intracellular)
   Genes: Reut_A0423 or Reut_A0425 or Reut_A3074 or Reut_A3075 or Reut_B3595 or Reut_B3596 or Reut_B3790 or Reut_B3791

18. carbon monoxide dehydrogenase/acetyl-CoA synthase (CODH/ACS), EC 1.2.7.4, 1.2.99.2, 2.1.1.245, 2.3.1.-, 2.3.1.169
   H(+) + acetyl-CoA(4-) + 5,6,7,8-tetrahydromethanopterin(3-) <=> CoA + 5-methyl-5,6,7,8-tetrahydromethanopterin + carbon monoxide(1+)  (intracellular)
   Genes: Reut_A0423 or Reut_A0425 or Reut_A3074 or Reut_A3075 or Reut_B3595 or Reut_B3596 or Reut_B3790 or Reut_B3791

19. pyruvate:ferredoxin 2-oxidoreductase (CoA-acetylating), EC 1.2.7.-, 1.2.7.1
   H(+) + CO(2) + reduced ferredoxin + acetyl-CoA(4-) <=> CoA + oxidized ferredoxin + pyruvate  (intracellular)
   Genes: Reut_A1303 or Reut_A1304 or Reut_A1306 or Reut_A2045 or Reut_B4451 or Reut_B4683 or Reut_B4976 or Reut_B4977 or Reut_B4978 or Reut_B5550 or Reut_B5551 or Reut_B5552

20. ATP:pyruvate,water phosphotransferase, EC 2.7.9.2
   H2O + pyruvate + ATP <=> 2 H(+) + AMP + phosphoenolpyruvate + phosphate  (intracellular)
   Genes: Reut_A1162 or Reut_A1864 or Reut_A0558 or Reut_A3295 or MetaCyc_GIW3_1171_MONOMER or MetaCyc_GIW3_1884_MONOMER

21. formate:NADP+ oxidoreductase, EC 1.2.1.2, 1.2.1.43
   formate + NADP(+) <=> CO(2) + NADPH  (intracellular)
   Genes: Reut_A0617 or Reut_A0619 or Reut_A0621 or Reut_A0682 or Reut_A0683 or Reut_A0685 or Reut_B4651 or MetaCyc_GIW3_4168_MONOMER or MetaCyc_GIW3_4727_MONOMER or MetaCyc_GIW3_623_MONOMER or MetaCyc_GIW3_691_MONOMER

22. S-(hydroxymethyl)glutathione dehydrogenase, EC 1.-.-.-, 1.1.1.284
   H(+) + NADH(2-) + S-formylglutathionate(1-) <=> S-(hydroxymethyl)glutathione(1-) + NAD(+)  (intracellular)
   Genes: Reut_B4000 or Reut_B4833 or Reut_B5201

23. S-(hydroxymethyl)glutathione synthase, EC 4.4.1.22
   formaldehyde + glutathione <=> S-(hydroxymethyl)glutathione(1-)  (intracellular)

24. methanol:NAD+ oxidoreductase, EC 1.1.1.244
   H(+) + NADH(2-) + formaldehyde <=> methanol + NAD(+)  (intracellular)
   Genes: Reut_A1635 or Reut_A1741

25. Methanol:oxygen oxidereductase, EC 1.1.3.13
   hydrogen peroxide + formaldehyde <=> methanol + dioxygen  (intracellular)
   Genes: Reut_A1635 or Reut_A1741

26. methanol:ferricytochrome-c oxidoreductase, EC 1.1.2.7
   2 H(+) + 2 ferrocytochrome c + formaldehyde <=> methanol + 2 ferricytochrome c  (intracellular)
   Genes: Reut_A1635 or Reut_A1741

27. S-Formylglutathione hydrolase, EC 3.1.2.12
   H2O + S-formylglutathionate(1-) <=> H(+) + formate + glutathione  (intracellular)
   Genes: Reut_B3999

28. O-phospho-L-serine phosphohydrolase, EC 3.1.3.2, 3.1.3.26, 3.1.3.3, 3.1.3.8
   H2O + O-phospho-L-serine <=> L-serine + phosphate  (intracellular)
   Genes: Reut_A1357 or MetaCyc_GIW3_1371_MONOMER

29. L-Serine:glyoxylate aminotransferase, EC 2.6.1.45
   L-serine + glyoxylate <=> glycine + 3-hydroxypyruvate  (intracellular)
   Genes: Reut_B5140 or Reut_A0790 or Reut_B4822 or MetaCyc_GIW3_5217_MONOMER

30. 5,10-Methylenetetrahydrofolate:glycine hydroxymethyltransferase, EC 2.1.2.1
   (6R)-5,10-methylenetetrahydrofolate + H2O + glycine <=> L-serine + (6S)-5,6,7,8-tetrahydrofolate  (intracellular)
   Genes: Reut_A0790 or Reut_B4822 or Reut_A3329 or Reut_B4806 or MetaCyc_GIW3_4898_MONOMER or MetaCyc_GIW3_795_MONOMER

31. 5,10-methylenetetrahydromethanopterin:glycine hydroxymethyltransferase, EC 2.1.2.-, 2.1.2.1
   H2O + glycine + 5,10-methylenetetrahydromethanopterin(3-) <=> L-serine + 5,6,7,8-tetrahydromethanopterin(3-)  (intracellular)
   Genes: Reut_A0790 or Reut_B4822

32. acetyl-CoA:phosphate acetyltransferase, EC 2.3.1.8
   CoA + acetyl phosphate(2-) <=> acetyl-CoA(4-) + phosphate  (intracellular)
   Genes: Reut_A0626 or Reut_A1202 or Reut_B3772 or MetaCyc_GIW3_3846_MONOMER or MetaCyc_GIW3_630_MONOMER or MetaCyc_GIW3_1211_MONOMER

33. Acetate:CoA ligase (AMP-forming), EC 6.2.1.1
   diphosphate(3-) + AMP + acetyl-CoA(4-) <=> CoA + acetate + ATP  (intracellular)
   Genes: Reut_A1097 or Reut_A1821 or Reut_A2229 or Reut_B4371 or MetaCyc_GIW3_769_MONOMER or MetaCyc_GIW3_2263_MONOMER

34. ATP:acetate phosphotransferase, EC 2.7.2.1, 2.7.2.15
   acetyl phosphate(2-) + ADP <=> acetate + ATP  (intracellular)
   Genes: Reut_A0625 or Reut_A1203 or MetaCyc_GIW3_629_MONOMER or MetaCyc_GIW3_1212_MONOMER

35. methylamine:amicyanin oxidoreductase (deaminating), EC 1.4.9.1
   NH4(+) + a reduced amicyanin + formaldehyde <=> Amicyanin + H2O + methylammonium  (intracellular)
   Genes: Reut_B4077 or Reut_B4080

Genes: Reut_A0557, Reut_B4512, MetaCyc_GIW3_863_MONOMER, MetaCyc_GIW3_900_MONOMER, MetaCyc_GIW3_1442_MONOMER, MetaCyc_GIW3_4588_MONOMER, MetaCyc_GIW3_561_MONOMER, Reut_A1091, MetaCyc_GIW3_1099_MONOMER, Reut_A0304, Reut_A0479, Reut_A1008, MetaCyc_GIW3_3681_MONOMER, MetaCyc_GIW3_664_MONOMER, MetaCyc_GIW3_1016_MONOMER, MetaCyc_GIW3_2189_MONOMER, MetaCyc_GIW3_305_MONOMER, MetaCyc_GIW3_482_MONOMER, Reut_A2444, MetaCyc_GIW3_2484_MONOMER, Reut_A1097, Reut_A1821, Reut_A2229, Reut_B4371, MetaCyc_GIW3_769_MONOMER, MetaCyc_GIW3_2263_MONOMER, Reut_A2327, MetaCyc_GIW3_2366_MONOMER, Reut_B5140, Reut_A0790, Reut_B4822, MetaCyc_GIW3_5217_MONOMER, Reut_A3421, Reut_B4615, Reut_B4747, Reut_C5898, MetaCyc_GIW3_4823_MONOMER, Reut_A2576, MetaCyc_GIW3_2620_MONOMER, Reut_A1357, MetaCyc_GIW3_1371_MONOMER, Reut_A3329, Reut_B4806, MetaCyc_GIW3_4898_MONOMER, MetaCyc_GIW3_795_MONOMER, Reut_A0152, Reut_A0463, Reut_A3294, Reut_A0626, Reut_A1202, Reut_B3772, MetaCyc_GIW3_3846_MONOMER, MetaCyc_GIW3_630_MONOMER, MetaCyc_GIW3_1211_MONOMER, Reut_A0625, Reut_A1203, MetaCyc_GIW3_629_MONOMER, MetaCyc_GIW3_1212_MONOMER, Reut_A0699, Reut_A3420, Reut_A1162, Reut_A1864, Reut_A0558, Reut_A3295, MetaCyc_GIW3_1171_MONOMER, MetaCyc_GIW3_1884_MONOMER, Reut_B4824, Reut_A0617, Reut_A0619, Reut_A0621, Reut_A0682, Reut_A0683, Reut_A0685, Reut_B4651, MetaCyc_GIW3_4168_MONOMER, MetaCyc_GIW3_4727_MONOMER, MetaCyc_GIW3_623_MONOMER, MetaCyc_GIW3_691_MONOMER, MetaCyc_GIW3_4167_MONOMER, MetaCyc_GIW3_625_MONOMER, MetaCyc_GIW3_689_MONOMER, Reut_A0423, Reut_A0425, Reut_A3074, Reut_A3075, Reut_B3595, Reut_B3596, Reut_B3790, Reut_B3791, Reut_B3999, Reut_B4000, Reut_B4833, Reut_B5201, Reut_B4077, Reut_B4080, Reut_A1635, Reut_A1741, Reut_A1303, Reut_A1304, Reut_A1306, Reut_A2045, Reut_B4451, Reut_B4683, Reut_B4976, Reut_B4977, Reut_B4978, Reut_B5550, Reut_B5551, Reut_B5552, MetaCyc_GIW3_3358_MONOMER, MetaCyc_GIW3_534_MONOMER

Subsystem: Methane metabolism